Organism: Hallella bergensis DSM 17361. Proteins placed by automatic annotation (unreviewed entries).

Sub-pathway: acetyl-CoA from acetate
Step 1 of 2: acetate kinase (EC 2.7.2.1). Genes: ackA (HMPREF0645_2703, D1Q0G8)
  acetate + ATP = acetyl phosphate + ADP [RHEA:11352]

Pathway: acetyl-CoA biosynthesis (metabolic intermediate biosynthesis) in Hallella bergensis DSM 17361.
